Biosynthesis of siderophore group nonribosomal peptides - Flavobacterium cupriresistens
KEGG pathway fcg01053
Organism: Flavobacterium cupriresistens (Prokaryotes > Bacteria > Bacteroidota > Flavobacterium)
Derived from the reference map by orthology, which does not show that the pathway is active here.
Class: Metabolism > Metabolism of terpenoids and polyketides

## Reactions
  Chorismate <=> Isochorismate (R01717, EC 5.4.4.2). Catalysed by isochorismate synthase: LNP23_20445.
  2,3-Dihydroxybenzoate => Enterochelin. 6 ATP + 3 2,3-Dihydroxybenzoate + 3 L-Serine <=> Enterochelin + 6 AMP + 6 Diphosphate (R07644, EC 6.3.2.14). Catalysed by enterobactin synthetase component D / holo-[acyl-carrier protein] synthase: LNP23_17310.

## Other genes on the map
  LNP23_13860: amino acid adenylation domain-containing protein [K12239; EC 6.2.1.69]
  LNP23_13845: amino acid adenylation domain-containing protein [K12240; EC 6.2.1.69]
